Urea degradation in Citrus sinensis

Class: Nitrogen metabolism. Proteins placed by automatic annotation (unreviewed entries).

Other members. Genes: CISIN_1g004611mg (A0A067GQS1)
